Organism: Mycobacterium arosiense ATCC BAA-1401 = DSM 45069. Proteins placed by automatic annotation (unreviewed entries).

Sub-pathway: L-leucine from 3-methyl-2-oxobutanoate
Step 1 of 4: 2-isopropylmalate synthase (EC 2.3.3.13). Genes: leuA (BST14_07690, A0A1W9ZLM2)
  3-methyl-2-oxobutanoate + acetyl-CoA + H2O = (2S)-2-isopropylmalate + CoA + H(+) [RHEA:21524]
Step 2 of 4: 3-isopropylmalate dehydratase (EC 4.2.1.33). Genes: leuD (BST14_16570, A0A1W9ZDZ6), leuC (BST14_16565, A0A1W9ZE04)
  (2R,3S)-3-isopropylmalate = (2S)-2-isopropylmalate [RHEA:32287]
Step 3 of 4: 3-isopropylmalate dehydrogenase (EC 1.1.1.85). Genes: leuB (BST14_16520, A0A1W9ZDL3)
  (2R,3S)-3-isopropylmalate + NAD(+) = 4-methyl-2-oxopentanoate + CO2 + NADH [RHEA:32271]
Step 4 of 4: branched-chain-amino-acid transaminase (EC 2.6.1.42). Genes: BST14_23910 (A0A1W9Z7P0)
  L-valine + 2-oxoglutarate = 3-methyl-2-oxobutanoate + L-glutamate [RHEA:24813]
  L-leucine + 2-oxoglutarate = 4-methyl-2-oxopentanoate + L-glutamate [RHEA:18321]
  L-isoleucine + 2-oxoglutarate = (S)-3-methyl-2-oxopentanoate + L-glutamate [RHEA:24801]

Pathway: L-leucine biosynthesis (amino-acid biosynthesis) in Mycobacterium arosiense ATCC BAA-1401 = DSM 45069.
